A KEGG organism pathway
Organism: Microbacterium sediminis (Prokaryotes > Bacteria > Actinomycetota > Microbacterium)
The steps and any description are KEGG's general ones. This genome's genes are matched to them by orthology.

Reaction sequence 1 (genes listed for only part of it)
(1) L-Glutamate => 4-Aminobutanoate. Reaction R00261. No gene is listed for this step.
(2) 4-Aminobutanoate <=> Succinate semialdehyde. 4-Aminobutanoate + 2-Oxoglutarate <=> Succinate semialdehyde + L-Glutamate (R01648, EC 2.6.1.19). Catalysed by 4-aminobutyrate aminotransferase / (S)-3-amino-2-methylpropionate transaminase / 5-aminovalerate transaminase: gabT (E3O41_10680).
(3) Succinate semialdehyde => Succinate. Succinate semialdehyde + NAD+ + H2O <=> Succinate + NADH + H+ (R00713, EC 1.2.1.16). Catalysed by succinate-semialdehyde dehydrogenase / glutarate-semialdehyde dehydrogenase: E3O41_10670, E3O41_10675. Alternatively: Succinate semialdehyde + NADP+ + H2O <=> Succinate + NADPH + H+ (R00714, EC 1.2.1.16, 1.2.1.79). Catalysed by succinate-semialdehyde dehydrogenase / glutarate-semialdehyde dehydrogenase: E3O41_10670, E3O41_10675.

Further reactions
* L-Glutamate <=> Ammonia + 2-Oxoglutarate. L-Glutamate + NADP+ + H2O <=> 2-Oxoglutarate + Ammonia + NADPH + H+ (R00248, EC 1.4.1.13). Catalysed by glutamate synthase (NADPH) large chain: gltB (E3O41_06615); glutamate synthase (NADPH) small chain: E3O41_06620.
* L-Glutamine + 2-Oxoglutarate => L-Glutamate. 2 L-Glutamate + NADP+ <=> L-Glutamine + 2-Oxoglutarate + NADPH + H+ (R00114, EC 1.4.1.13). Catalysed by glutamate synthase (NADPH) large chain: gltB; glutamate synthase (NADPH) small chain: E3O41_06620.
* L-Glutamate => L-Glutamine. ATP + L-Glutamate + Ammonia <=> ADP + Orthophosphate + L-Glutamine (R00253, EC 6.3.1.2). Catalysed by glutamine synthetase: glnA (E3O41_08505), E3O41_08515, E3O41_11130.
* L-Glutamine => Ammonia + L-Glutamate. L-Glutamine + H2O <=> L-Glutamate + Ammonia (R00256, EC 3.5.1.2, 6.3.5.5). Catalysed by carbamoyl-phosphate synthase large subunit: carB (E3O41_06510); carbamoyl-phosphate synthase small subunit: E3O41_06505; phosphoribosylformylglycinamidine synthase subunit PurQ / glutaminase: purQ (E3O41_01355).
* L-Glutamine => Carbamoyl phosphate. 2 ATP + L-Glutamine + HCO3- + H2O <=> 2 ADP + Orthophosphate + L-Glutamate + Carbamoyl phosphate (R00575, EC 6.3.5.5). Catalysed by carbamoyl-phosphate synthase large subunit: carB; carbamoyl-phosphate synthase small subunit: E3O41_06505.
* L-Glutamine => D-Glucosamine 6-phosphate. L-Glutamine + D-Fructose 6-phosphate <=> L-Glutamate + D-Glucosamine 6-phosphate (R00768, EC 2.6.1.16). Catalysed by glutamine---fructose-6-phosphate transaminase (isomerizing): glmS (E3O41_11340).
* L-Glutamine => 5-Phosphoribosylamine. 5-Phosphoribosylamine + Diphosphate + L-Glutamate <=> L-Glutamine + 5-Phospho-alpha-D-ribose 1-diphosphate + H2O (R01072, EC 2.4.2.14). Catalysed by amidophosphoribosyltransferase: purF (E3O41_01500).
* (S)-1-Pyrroline-5-carboxylate <=> L-Glutamate. (S)-1-Pyrroline-5-carboxylate + NAD+ + 2 H2O <=> L-Glutamate + NADH + H+ (R00707, EC 1.2.1.88). Catalysed by RHH-type transcriptional regulator, proline utilization regulon repressor / proline dehydrogenase / delta 1-pyrroline-5-carboxylate dehydrogenase: E3O41_04450, E3O41_12420.
* (S)-1-Pyrroline-5-carboxylate <=> L-Glutamate. (S)-1-Pyrroline-5-carboxylate + NADP+ + 2 H2O <=> L-Glutamate + NADPH + H+ (R00708, EC 1.2.1.88). Catalysed by RHH-type transcriptional regulator, proline utilization regulon repressor / proline dehydrogenase / delta 1-pyrroline-5-carboxylate dehydrogenase: E3O41_04450, E3O41_12420.
* L-Alanine <=> Pyruvate. L-Alanine + 2-Oxoglutarate <=> Pyruvate + L-Glutamate (R00258, EC 2.6.1.2). Catalysed by alanine-synthesizing transaminase: E3O41_09600.
* Pyruvate => L-Alanine. L-Alanine + NAD+ + H2O <=> Pyruvate + Ammonia + NADH + H+ (R00396, EC 1.4.1.1). Catalysed by alanine dehydrogenase: ald (E3O41_00395).
* L-Aspartate <=> Oxaloacetate. L-Aspartate + 2-Oxoglutarate <=> Oxaloacetate + L-Glutamate (R00355, EC 2.6.1.1). Catalysed by aspartate aminotransferase: E3O41_10690.
* L-Asparagine => L-Aspartate. L-Asparagine + H2O <=> L-Aspartate + Ammonia (R00485, EC 3.5.1.1). Catalysed by L-asparaginase / beta-aspartyl-peptidase: E3O41_00300.
* L-Aspartate => Fumarate. L-Aspartate <=> Fumarate + Ammonia (R00490, EC 4.3.1.1). Catalysed by aspartate ammonia-lyase: E3O41_09575.
* L-Aspartate => N6-(1,2-Dicarboxyethyl)-AMP. GTP + IMP + L-Aspartate <=> GDP + Orthophosphate + N6-(1,2-Dicarboxyethyl)-AMP (R01135, EC 6.3.4.4). Catalysed by adenylosuccinate synthase: E3O41_00525.
* N6-(1,2-Dicarboxyethyl)-AMP => Fumarate. N6-(1,2-Dicarboxyethyl)-AMP <=> Fumarate + AMP (R01083, EC 4.3.2.2). Catalysed by adenylosuccinate lyase: E3O41_00560, purB (E3O41_00990).
* L-Aspartate => N-Carbamoyl-L-aspartate. Carbamoyl phosphate + L-Aspartate <=> Orthophosphate + N-Carbamoyl-L-aspartate (R01397, EC 2.1.3.2). Catalysed by aspartate carbamoyltransferase catalytic subunit: E3O41_06490.
* L-Aspartate => N-(L-Arginino)succinate. ATP + L-Citrulline + L-Aspartate <=> AMP + Diphosphate + N-(L-Arginino)succinate (R01954, EC 6.3.4.5). Catalysed by argininosuccinate synthase: argG (E3O41_00430).
* N-(L-Arginino)succinate => Fumarate. N-(L-Arginino)succinate <=> Fumarate + L-Arginine (R01086, EC 4.3.2.1). Catalysed by argininosuccinate lyase: argH (E3O41_09225).

Name of this pathway: Alanine, aspartate and glutamate metabolism - Microbacterium sediminis
KEGG pathway msed00250
Class: Metabolism > Amino acid metabolism
